Organism: Spirodela polyrhiza
Source: MapMan bin assignment (PLAZA 5.0)

Genes assigned to this bin (3):
- Spipo31G0003000
- Spipo5G0032600
- Spipo28G0017000

MapMan bin: Solute transport > carrier-mediated transport > DMT superfamily > NST-TPT group > nucleotide sugar transporter (UTR7)
Identifier: 24.2.1.1.8
Parent bin: Solute transport > carrier-mediated transport > DMT superfamily > NST-TPT group
